A KEGG organism pathway
Organism: Pseudoalteromonas xiamenensis (Prokaryotes > Bacteria > other Gammaproteobacteria > Pseudoalteromonas)
Genes are placed on KEGG's reference pathway by orthology. The organism may not use every step.

Genes:
fadD (J5O05_20340): long-chain-fatty-acid--CoA ligase FadD [K01897; EC 6.2.1.3]
nudC (J5O05_00240): NAD(+) diphosphatase [K03426; EC 3.6.1.22]
J5O05_00255: NADP-dependent isocitrate dehydrogenase [K00031; EC 1.1.1.42]
J5O05_01830: hydroxymethylglutaryl-CoA lyase [K01640; EC 4.1.3.4]
J5O05_09745: catalase [K03781; EC 1.11.1.6]
J5O05_03045: superoxide dismutase [Fe] [K04564; EC 1.15.1.1]

Name of this pathway: Peroxisome - Pseudoalteromonas xiamenensis
KEGG pathway pxi04146
Class: Cellular Processes > Transport and catabolism
